# beta-Lactam resistance - Corynebacterium hadale
KEGG pathway chad01501
Organism: Corynebacterium hadale (Prokaryotes > Bacteria > Actinomycetota > Corynebacterium)
Projected from a reference pathway through KEGG orthologs, so not all of it need apply to this organism.
Class: Human Diseases > Drug resistance: antimicrobial

Interactions and regulation (reference wiring, genes placed by orthology)
* Key: -> activation, -| inhibition, => induced expression, =| repressed expression, --- binding, -+- dissociation, ..> indirect effect, -/- lost interaction, ... state change.
* blaB -| beta-Lactam antibiotics
* beta-Lactam antibiotics -| pbpB2

Genes
* ybbD (CHAD_11140): putative lipoprotein YbbD precursor [K01207; EC 3.2.1.52]
* blaB (CHAD_04455): Beta-lactamase regulatory protein BlaB [K17836; EC 3.5.2.6]
* pbpB2 (CHAD_08220): Penicillin-binding protein PbpB [K03587; EC 3.4.16.4]
